# Glycolysis / Gluconeogenesis - Pseudoxanthomonas spadix
KEGG pathway psd00010
Organism: Pseudoxanthomonas spadix (Prokaryotes > Bacteria > other Gammaproteobacteria > Pseudoxanthomonas)
Genes are placed on KEGG's reference pathway by orthology. The organism may not use every step.
Class: Metabolism > Carbohydrate metabolism

Glycolysis (Embden-Meyerhof pathway), glucose => pyruvate (module M00001, complete in this genome)
Step 1: alpha-D-Glucose => alpha-D-Glucose 6-phosphate. ATP + alpha-D-Glucose <=> ADP + alpha-D-Glucose 6-phosphate (R01786, EC 2.7.1.2). Catalysed by glucokinase: glk (DSC_07860), DSC_10705.
Step 2: alpha-D-Glucose 6-phosphate <=> D-Fructose 6-phosphate (R13199, EC 5.3.1.9). Catalysed by glucose-6-phosphate isomerase: pgi (DSC_06880).
Step 3: D-Fructose 6-phosphate => D-Fructose 1,6-bisphosphate. ATP + D-Fructose 6-phosphate <=> ADP + D-Fructose 1,6-bisphosphate (R00756, EC 2.7.1.11). Catalysed by ATP-dependent phosphofructokinase / diphosphate-dependent phosphofructokinase: DSC_13660.
Step 4: D-Fructose 1,6-bisphosphate <=> Glycerone phosphate + D-Glyceraldehyde 3-phosphate (R01068, EC 4.1.2.13). Catalysed by fructose-bisphosphate aldolase, class I: DSC_13105, DSC_00795.
Step 5: Glycerone phosphate <=> D-Glyceraldehyde 3-phosphate. D-Glyceraldehyde 3-phosphate <=> Glycerone phosphate (R01015, EC 5.3.1.1). Catalysed by triosephosphate isomerase (TIM): tpiA (DSC_07040).
Step 6: D-Glyceraldehyde 3-phosphate <=> 3-Phospho-D-glyceroyl phosphate. D-Glyceraldehyde 3-phosphate + Orthophosphate + NAD+ <=> 3-Phospho-D-glyceroyl phosphate + NADH + H+ (R01061, EC 1.2.1.12). Catalysed by glyceraldehyde 3-phosphate dehydrogenase (phosphorylating): DSC_13135.
Step 7: 3-Phospho-D-glyceroyl phosphate <=> 3-Phospho-D-glycerate. ATP + 3-Phospho-D-glycerate <=> ADP + 3-Phospho-D-glyceroyl phosphate (R01512, EC 2.7.2.3). Catalysed by phosphoglycerate kinase: pgk (DSC_13120).
Step 8: 3-Phospho-D-glycerate <=> 2-Phospho-D-glycerate. 2-Phospho-D-glycerate <=> 3-Phospho-D-glycerate (R01518, EC 5.4.2.12). Catalysed by 2,3-bisphosphoglycerate-independent phosphoglycerate mutase: DSC_15385.
Step 9: 2-Phospho-D-glycerate <=> Phosphoenolpyruvate. 2-Phospho-D-glycerate <=> Phosphoenolpyruvate + H2O (R00658, EC 4.2.1.11). Catalysed by enolase 1/2/3: eno (DSC_10685).
Step 10: Phosphoenolpyruvate => Pyruvate. ATP + Pyruvate <=> ADP + Phosphoenolpyruvate (R00200, EC 2.7.1.40). Catalysed by pyruvate kinase: DSC_03530, DSC_13110.

Pyruvate oxidation, pyruvate => acetyl-CoA (module M00307, complete in this genome)
Step 1: Pyruvate + Thiamin diphosphate => 2-(alpha-Hydroxyethyl)thiamine diphosphate. Pyruvate + Thiamin diphosphate <=> 2-(alpha-Hydroxyethyl)thiamine diphosphate + CO2 (R00014, EC 1.2.4.1). Catalysed by pyruvate dehydrogenase E1 component: aceE (DSC_02225).
Step 2: 2-(alpha-Hydroxyethyl)thiamine diphosphate + Enzyme N6-(lipoyl)lysine <=> [Dihydrolipoyllysine-residue acetyltransferase] S-acetyldihydrolipoyllysine + Thiamin diphosphate (R03270, EC 1.2.4.1). Catalysed by pyruvate dehydrogenase E1 component: aceE.
Step 3: [Dihydrolipoyllysine-residue acetyltransferase] S-acetyldihydrolipoyllysine <=> Acetyl-CoA + Enzyme N6-(dihydrolipoyl)lysine. Acetyl-CoA + Enzyme N6-(dihydrolipoyl)lysine <=> CoA + [Dihydrolipoyllysine-residue acetyltransferase] S-acetyldihydrolipoyllysine (R02569, EC 2.3.1.12). Catalysed by pyruvate dehydrogenase E2 component (dihydrolipoyllysine-residue acetyltransferase): DSC_14760.
* Alternative to steps 1-3: Pyruvate => Acetyl-CoA. Pyruvate + CoA + NAD+ <=> Acetyl-CoA + CO2 + NADH + H+ (R00209, EC 1.2.1.104). Catalysed by pyruvate dehydrogenase E1 component: aceE; dihydrolipoyl dehydrogenase: DSC_07945, DSC_14755; pyruvate dehydrogenase E2 component (dihydrolipoyllysine-residue acetyltransferase): DSC_14760.
Step 4: Enzyme N6-(dihydrolipoyl)lysine <=> Enzyme N6-(lipoyl)lysine. Enzyme N6-(dihydrolipoyl)lysine + NAD+ <=> Enzyme N6-(lipoyl)lysine + NADH + H+ (R07618, EC 1.8.1.4). Catalysed by dihydrolipoyl dehydrogenase: DSC_07945, DSC_14755.

Further reactions
* D-Fructose 1,6-bisphosphate => D-Fructose 6-phosphate. D-Fructose 1,6-bisphosphate + H2O <=> D-Fructose 6-phosphate + Orthophosphate (R00762, EC 3.1.3.11). Catalysed by fructose-1,6-bisphosphatase I: DSC_01610.
* alpha-D-Glucose <=> beta-D-Glucose (R01602, EC 5.1.3.3). Catalysed by aldose 1-epimerase: DSC_15130.
* beta-D-Glucose => beta-D-Glucose 6-phosphate. ATP + beta-D-Glucose <=> ADP + beta-D-Glucose 6-phosphate (R01600, EC 2.7.1.2). Catalysed by glucokinase: glk, DSC_10705.
* alpha-D-Glucose 6-phosphate <=> beta-D-Glucose 6-phosphate (R02739, EC 5.1.3.15, 5.3.1.9). Catalysed by glucose-6-phosphate 1-epimerase: DSC_02270; glucose-6-phosphate isomerase: pgi.
* alpha-D-Glucose 6-phosphate <=> beta-D-Fructose 6-phosphate (R02740, EC 5.3.1.9). Catalysed by glucose-6-phosphate isomerase: pgi.
* D-Fructose 6-phosphate <=> D-Fructose 1,6-bisphosphate. Diphosphate + D-Fructose 6-phosphate <=> Orthophosphate + D-Fructose 1,6-bisphosphate (R00764, EC 2.7.1.90). Catalysed by ATP-dependent phosphofructokinase / diphosphate-dependent phosphofructokinase: DSC_13660.
* Pyruvate <=> Phosphoenolpyruvate. ATP + Pyruvate + H2O <=> AMP + Phosphoenolpyruvate + Orthophosphate (R00199, EC 2.7.9.2). Catalysed by pyruvate, water dikinase: DSC_08900.
* Acetate => Acetyl-CoA. ATP + Acetate + CoA <=> AMP + Diphosphate + Acetyl-CoA (R00235, EC 6.2.1.1). Catalysed by acetyl-CoA synthetase: DSC_03570, DSC_00690.
* Acetaldehyde <=> Acetate. Acetaldehyde + NAD+ + H2O <=> Acetate + NADH + H+ (R00710, EC 1.2.1.3). Catalysed by aldehyde dehydrogenase (NAD+): DSC_08945.
* Acetaldehyde <=> Acetate. Acetaldehyde + NADP+ + H2O <=> Acetate + NADPH + H+ (R00711, EC 1.2.1.-). Catalysed by aldehyde dehydrogenase: DSC_01640.
* Ethanol <=> Acetaldehyde. Ethanol + NADP+ <=> Acetaldehyde + NADPH + H+ (R00746, EC 1.1.1.2). Catalysed by alcohol dehydrogenase (NADP+): DSC_02265.
* Ethanol <=> Acetaldehyde. Ethanol + NAD+ <=> Acetaldehyde + NADH + H+ (R00754, EC 1.1.1.1). Catalysed by S-(hydroxymethyl)glutathione dehydrogenase / alcohol dehydrogenase: DSC_00215; alcohol dehydrogenase, propanol-preferring: DSC_02830, DSC_03855.
* D-Glucose 1-phosphate => alpha-D-Glucose. D-Glucose 1-phosphate + H2O <=> alpha-D-Glucose + Orthophosphate (R00947, EC 3.1.3.10). Catalysed by glucose-1-phosphatase: DSC_03385.
* D-Glucose 1-phosphate <=> alpha-D-Glucose 6-phosphate (R00959, EC 5.4.2.2). Catalysed by phosphomannomutase / phosphoglucomutase: DSC_02545, DSC_00055.

Modules complete in this genome
* Glycolysis, core module involving three-carbon compounds (M00002)
* Glycolysis (Embden-Meyerhof pathway), glucose => pyruvate (M00001)
* Pyruvate oxidation, pyruvate => acetyl-CoA (M00307)
